One subsystem of EMBL GEMs Lacinutrix mariniflava AKS432, a genome-scale metabolic model of Lacinutrix mariniflava AKS432: 5 reactions and 2 genes.
The model file names no subsystems; reactions are grouped by the subsystem or pathway that their identifiers have in BiGG, VMH, KEGG or MetaCyc, so a group may be only a fragment of its pathway.

reaction | equation | compartment | EC | gene rule | PMID
Catechol 2 3 dioxygenase | O2 + Catechol => 2-Hydroxymuconate semialdehyde | cytosol | 1.13.11.2 | - | -
2 Hydroxymuconate semialdehyde | H2O + Nicotinamide adenine dinucleotide + 2-Hydroxymuconate semialdehyde => 3 H+ + Nicotinamide adenine dinucleotide - reduced + 2-Hydroxymuconate | cytosol | 1.2.1.85 | WP_055446833.1 | -
4 oxalocrotonate tautomerase | 2-Hydroxymuconate <=> 4-oxalocrotonate | cytosol | 5.3.2.6 | - | -
4 oxalocrotonate decarboxylase | H+ + 4-oxalocrotonate => CO2 + 2-Oxopent-4-enoate | cytosol | - | WP_055446261.1 | -
Toluene monooxygenase  pWW0 | H+ + Nicotinamide adenine dinucleotide - reduced + O2 + Toluene => H2O + Nicotinamide adenine dinucleotide + Benzyl alcohol | cytosol | 1.14.13, 1.14.13. | - | -

Genes: WP_055446261.1, WP_055446833.1

Subsystem: Aromatic Compounds Degradation, Toluene Pathway